Organism: Marchantia polymorpha
Source: MapMan bin assignment (MapMan store resource 538)

Genes assigned to this bin (1):
- mapoly0004s0108

MapMan bin: Vesicle trafficking > retrograde trafficking > vesicle tethering > DSL1 tethering complex > component MIP1
Identifier: 22.2.3.2.2
Parent bin: Vesicle trafficking > retrograde trafficking > vesicle tethering > DSL1 tethering complex
